Organism: Diutina rugosa. Proteins placed by automatic annotation (unreviewed entries).

Sub-pathway: (S)-allantoin from urate
Step 1 of 3: factor independent urate hydroxylase (EC 1.7.3.3). Genes: DIURU_004802 (A0A642UF82), DIURU_004968 (A0A642UFM2), DIURU_003978 (A0A642UJP5), DIURU_002403 (A0A642US63)
  urate + O2 + H2O = 5-hydroxyisourate + H2O2 [RHEA:21368]

Pathway: urate degradation (purine metabolism) in Diutina rugosa.
